Protoheme biosynthesis in Diplocarpon coronariae

Class: Porphyrin-containing compound metabolism. Proteins placed by automatic annotation (unreviewed entries).

Sub-pathway: protoheme from protoporphyrin-IX
Step 1 of 1: protoporphyrin ferrochelatase (EC 4.98.1.1). Genes: B2J93_2706 (A0A218Z3E6)
  heme b + 2 H(+) = protoporphyrin IX + Fe(2+) [RHEA:22584]
